One subsystem of 2529380.3 (emmamglass/ProbioticsAndWomensHealth), a genome-scale metabolic model of Kosakonia quasisacchari: 43 reactions and 53 genes.
The model file names no subsystems; reactions are grouped by the subsystem or pathway that their identifiers have in BiGG, VMH, KEGG or MetaCyc, so a group may be only a fragment of its pathway.
Gene identifiers with a prefix, such as plen:EIM92_18305, appear to be sequence matches in KEGG and can belong to other species.

1. (3R)-3-Hydroxypalmitoyl-[acyl-carrier-protein]:NADP+ oxidoreductase, EC 1.1.1.100, 2.3.1.85, 2.3.1.86
   R-3-hydroxypalmitoyl-acyl-carrierprotein- + NADP + 2 H+ <-> 3-oxohexadecanoyl-acp + NADPH  (cytosol)
   Genes: plen:EIM92_18305 or sgn:SGRA_2894 or enr:H650_07030 or gen:GM3709_1034 or abas:ACPOL_1082 or dwd:DSCW_59070 or rca:Rcas_3253 or pchi:PC41400_21895 or bpf:BpOF4_02390 or hdi:HDIA_1637 or tbi:Tbis_2524 or bson:S101395_02391 or ksa:C813_06045 or ilo:IL1340 or ksa:C813_08835 or sof:NCTC11214_00598 or enr:H650_24185 or dte:Dester_1016 or ksa:C813_05590 or ksa:C813_06525 or plw:D5F53_31075 or kor:AWR26_01350

2. 3-oxoacyl-[acyl-carrier-protein] synthase, EC 2.3.1.179, 2.3.1.180, 2.3.1.41
   Myristoyl-ACP + Malonyl-acyl-carrierprotein- <-> CO2 + 3-oxohexadecanoyl-acp + ACP  (cytosol)
   Genes: enr:H650_07045 or enf:AKI40_1526 or bamy:V529_06580 or aok:A3BBH6_12050 or enr:H650_19835 or krd:A3780_23370 or krd:A3780_23385 or lcj:NCTC11976_01130 or sof:NCTC11214_00600 or plv:ERIC2_c09240 or ksa:C813_05575

3. 3-oxo-hexanoyl-[acyl-carrier protein] synthase, EC 2.3.1.179, 2.3.1.180, 2.3.1.41
   Butyryl-ACP + Malonyl-acyl-carrierprotein- <-> ACP + CO2 + 3-Oxohexanoyl-[acp]  (cytosol)
   Genes: enr:H650_07045 or enf:AKI40_1526 or bamy:V529_06580 or aok:A3BBH6_12050 or enr:H650_19835 or krd:A3780_23370 or krd:A3780_23385 or lcj:NCTC11976_01130 or sof:NCTC11214_00600 or plv:ERIC2_c09240 or ksa:C813_05575

4. 3-Hydroxyhexanoyl-[Acyl-Carrier Protein] Reductase, EC 1.1.1.100, 2.3.1.85, 2.3.1.86
   D-3-Hydroxyhexanoyl-[acp] + NADP <-> 3-Oxohexanoyl-[acp] + NADPH  (cytosol)
   Genes: plen:EIM92_18305 or sgn:SGRA_2894 or enr:H650_07030 or gen:GM3709_1034 or abas:ACPOL_1082 or dwd:DSCW_59070 or rca:Rcas_3253 or pchi:PC41400_21895 or bpf:BpOF4_02390 or hdi:HDIA_1637 or tbi:Tbis_2524 or bson:S101395_02391 or ksa:C813_06045 or ilo:IL1340 or ksa:C813_08835 or sof:NCTC11214_00598 or enr:H650_24185 or dte:Dester_1016 or ksa:C813_05590 or ksa:C813_06525 or plw:D5F53_31075 or kor:AWR26_01350

5. 3-oxo-decanoyl-[acyl-carrier protein] synthase, EC 2.3.1.179, 2.3.1.180, 2.3.1.41
   Octanoyl-ACP + Malonyl-acyl-carrierprotein- <-> CO2 + 3-oxodecanoyl-acp + ACP  (cytosol)
   Genes: enr:H650_07045 or enf:AKI40_1526 or bamy:V529_06580 or aok:A3BBH6_12050 or enr:H650_19835 or krd:A3780_23370 or krd:A3780_23385 or lcj:NCTC11976_01130 or sof:NCTC11214_00600 or plv:ERIC2_c09240 or ksa:C813_05575

6. (3R)-3-Hydroxydecanoyl-[acyl-carrier-protein]:NADP+ oxidoreductase, EC 1.1.1.100, 2.3.1.85, 2.3.1.86
   (R)-3-Hydroxydecanoyl-[acyl-carrier protein] + NADP <-> 3-oxodecanoyl-acp + NADPH + H+  (cytosol)
   Genes: plen:EIM92_18305 or sgn:SGRA_2894 or enr:H650_07030 or gen:GM3709_1034 or abas:ACPOL_1082 or dwd:DSCW_59070 or rca:Rcas_3253 or pchi:PC41400_21895 or bpf:BpOF4_02390 or hdi:HDIA_1637 or tbi:Tbis_2524 or bson:S101395_02391 or ksa:C813_06045 or ilo:IL1340 or ksa:C813_08835 or sof:NCTC11214_00598 or enr:H650_24185 or dte:Dester_1016 or ksa:C813_05590 or ksa:C813_06525 or plw:D5F53_31075 or kor:AWR26_01350

7. Beta-Ketoacyl-Acp Synthetase, EC 2.3.1.179, 2.3.1.180, 2.3.1.41
   Dodecanoyl-ACP + Malonyl-acyl-carrierprotein- <-> CO2 + 3-oxotetradecanoyl-acp + ACP  (cytosol)
   Genes: enr:H650_07045 or enf:AKI40_1526 or bamy:V529_06580 or aok:A3BBH6_12050 or enr:H650_19835 or krd:A3780_23370 or krd:A3780_23385 or lcj:NCTC11976_01130 or sof:NCTC11214_00600 or plv:ERIC2_c09240 or ksa:C813_05575

8. 3-Oxo-Meristoyl-[Acyl-Carrier Protein] Reductase, EC 1.1.1.100, 2.3.1.85, 2.3.1.86
   HMA + NADP <-> 3-oxotetradecanoyl-acp + NADPH  (cytosol)
   Genes: plen:EIM92_18305 or sgn:SGRA_2894 or enr:H650_07030 or gen:GM3709_1034 or abas:ACPOL_1082 or dwd:DSCW_59070 or rca:Rcas_3253 or pchi:PC41400_21895 or bpf:BpOF4_02390 or hdi:HDIA_1637 or tbi:Tbis_2524 or bson:S101395_02391 or ksa:C813_06045 or ilo:IL1340 or ksa:C813_08835 or sof:NCTC11214_00598 or enr:H650_24185 or dte:Dester_1016 or ksa:C813_05590 or ksa:C813_06525 or plw:D5F53_31075 or kor:AWR26_01350

9. 3-oxo-octanoyl-[acyl-carrier protein] synthase, EC 2.3.1.179, 2.3.1.180, 2.3.1.41
   Hexanoyl-ACP + H+ + Malonyl-acyl-carrierprotein- <-> CO2 + 3-oxooctanoyl-acp + ACP  (cytosol)
   Genes: enr:H650_07045 or enf:AKI40_1526 or bamy:V529_06580 or aok:A3BBH6_12050 or enr:H650_19835 or krd:A3780_23370 or krd:A3780_23385 or lcj:NCTC11976_01130 or sof:NCTC11214_00600 or plv:ERIC2_c09240 or ksa:C813_05575

10. (3R)-3-Hydroxyoctanoyl-[acyl-carrier-protein]:NADP+ oxidoreductase, EC 1.1.1.100, 2.3.1.85, 2.3.1.86
   (R)-3-Hydroxyoctanoyl-[acyl-carrier protein] + NADP <-> 3-oxooctanoyl-acp + NADPH + H+  (cytosol)
   Genes: plen:EIM92_18305 or sgn:SGRA_2894 or enr:H650_07030 or gen:GM3709_1034 or abas:ACPOL_1082 or dwd:DSCW_59070 or rca:Rcas_3253 or pchi:PC41400_21895 or bpf:BpOF4_02390 or hdi:HDIA_1637 or tbi:Tbis_2524 or bson:S101395_02391 or ksa:C813_06045 or ilo:IL1340 or ksa:C813_08835 or sof:NCTC11214_00598 or enr:H650_24185 or dte:Dester_1016 or ksa:C813_05590 or ksa:C813_06525 or plw:D5F53_31075 or kor:AWR26_01350

11. Acetoacetyl-[Acyl-Carrier Protein] Synthase, EC 2.3.1.179, 2.3.1.180, 2.3.1.41
   Acetyl-ACP + Malonyl-acyl-carrierprotein- <-> CO2 + Acetoacetyl-ACP + ACP  (cytosol)
   Genes: enr:H650_07045 or enf:AKI40_1526 or bamy:V529_06580 or aok:A3BBH6_12050 or enr:H650_19835 or krd:A3780_23370 or krd:A3780_23385 or lcj:NCTC11976_01130 or sof:NCTC11214_00600 or plv:ERIC2_c09240 or ksa:C813_05575

12. (3R)-3-Hydroxybutanoyl-[acyl-carrier protein]:NADP+ oxidoreductase, EC 1.1.1.100, 2.3.1.85, 2.3.1.86
   (R)-3-Hydroxybutanoyl-[acyl-carrier protein] + NADP <-> Acetoacetyl-ACP + NADPH  (cytosol)
   Genes: plen:EIM92_18305 or sgn:SGRA_2894 or enr:H650_07030 or gen:GM3709_1034 or abas:ACPOL_1082 or dwd:DSCW_59070 or rca:Rcas_3253 or pchi:PC41400_21895 or bpf:BpOF4_02390 or hdi:HDIA_1637 or tbi:Tbis_2524 or bson:S101395_02391 or ksa:C813_06045 or ilo:IL1340 or ksa:C813_08835 or sof:NCTC11214_00598 or enr:H650_24185 or dte:Dester_1016 or ksa:C813_05590 or ksa:C813_06525 or plw:D5F53_31075 or kor:AWR26_01350

13. 3-oxo-dodecanoyl-[acyl-carrier protein] synthase, EC 2.3.1.179, 2.3.1.180, 2.3.1.41
   Decanoyl-ACP + Malonyl-acyl-carrierprotein- <-> CO2 + 3-oxododecanoyl-acp + ACP  (cytosol)
   Genes: enr:H650_07045 or enf:AKI40_1526 or bamy:V529_06580 or aok:A3BBH6_12050 or enr:H650_19835 or krd:A3780_23370 or krd:A3780_23385 or lcj:NCTC11976_01130 or sof:NCTC11214_00600 or plv:ERIC2_c09240 or ksa:C813_05575

14. 3-Oxo-Dodecanoyl-[Acyl-Carrier Protein] Reductase, EC 1.1.1.100, 2.3.1.85, 2.3.1.86
   D-3-Hydroxydodecanoyl-[acp] + NADP <-> 3-oxododecanoyl-acp + NADPH  (cytosol)
   Genes: plen:EIM92_18305 or sgn:SGRA_2894 or enr:H650_07030 or gen:GM3709_1034 or abas:ACPOL_1082 or dwd:DSCW_59070 or rca:Rcas_3253 or pchi:PC41400_21895 or bpf:BpOF4_02390 or hdi:HDIA_1637 or tbi:Tbis_2524 or bson:S101395_02391 or ksa:C813_06045 or ilo:IL1340 or ksa:C813_08835 or sof:NCTC11214_00598 or enr:H650_24185 or dte:Dester_1016 or ksa:C813_05590 or ksa:C813_06525 or plw:D5F53_31075 or kor:AWR26_01350

15. 3-Oxoacyl-[Acyl-Carrier-Protein] Synthase Homolog, EC 2.3.1.-, 2.3.1.179, 2.3.1.41
   hexadecanoyl-acp + H+ + Malonyl-acyl-carrierprotein- <-> 3-Oxostearoyl-[acp] + CO2 + ACP  (cytosol)
   Genes: enr:H650_07045 or enf:AKI40_1526 or bamy:V529_06580 or aok:A3BBH6_12050 or enr:H650_19835 or krd:A3780_23370 or krd:A3780_23385 or lcj:NCTC11976_01130 or sof:NCTC11214_00600 or plv:ERIC2_c09240 or ksa:C813_05575

16. FabD, EC 2.3.1.39, 2.3.1.85, 2.3.1.86
   H+ + Malonyl-CoA + ACP <-> CoA + Malonyl-acyl-carrierprotein-  (cytosol)
   Genes: ksa:C813_06465 or enr:H650_24555 or enr:H650_13170

17. Fatty-Acyl-Acp Hydrolase (N-C8:0), EC 3.1.2.-, 3.1.2.14
   H2O + Octanoyl-ACP <-> octanoate + H+ + ACP  (cytosol)
   Genes: csr:Cspa_c03830

18. Fatty-Acyl-Acp Hydrolase (N-C10:0), EC 3.1.2.-, 3.1.2.14
   H2O + Decanoyl-ACP <-> Decanoate + H+ + ACP  (cytosol)
   Genes: csr:Cspa_c03830

19. 3.1.2.21-RXN, EC 3.1.2.14
   H2O + Dodecanoyl-ACP <-> ddca + H+ + ACP  (cytosol)
   Genes: csr:Cspa_c03830

20. C-acyltransferase(decarboxylating, oxoacyl- and enoyl-reducing), EC 1.3.1.9, 2.3.1.86
   NAD + Myristoyl-ACP <-> (2E)-Tetradecenoyl-[acp] + NADH + 2 H+  (cytosol)
   Genes: ksa:C813_02550 or ksa:C813_04360 or stk:STP_0206

21. C-acyltransferase(decarboxylating, oxoacyl- and enoyl-reducing and, EC 1.3.1.10, 2.3.1.85
   NADP + Myristoyl-ACP <-> NADPH + 2 H+ + (2E)-Tetradecenoyl-[acp]  (cytosol)
   Genes: ksa:C813_02550

22. Fatty-Acid Synthase, EC 2.3.1.85, 2.3.1.86, 4.2.1.59
   HMA <-> H2O + (2E)-Tetradecenoyl-[acp]  (cytosol)
   Genes: enr:H650_19680 or serm:CLM71_11500 or enr:H650_23560 or rgl:CS053_06415

23. Acyl-Coenzyme A Ligase, EC 6.2.1.3
   Palmitate + ATP + CoA -> PPi + AMP + H+ + Palmitoyl-CoA  (cytosol)
   Genes: atm:ANT_28660 or enf:AKI40_3519 or taw:EI545_06505 or bgm:CAL15_20670

24. Fatty-Acid Synthase, EC 2.3.1.85, 2.3.1.86, 4.2.1.58
   (R)-3-Hydroxyoctanoyl-[acyl-carrier protein] <-> H2O + (2E)-Octenoyl-[acp]  (cytosol)
   Genes: enr:H650_19680 or serm:CLM71_11500 or enr:H650_23560 or rgl:CS053_06415

25. Enoyl-[Acyl-Carrier-Protein] Reductase (Nadph) (N-C8:0), EC 1.3.1.10, 1.3.1.39, 2.3.1.85
   (2E)-Octenoyl-[acp] + NADPH + H+ <-> NADP + Octanoyl-ACP  (cytosol)
   Genes: ksa:C813_02550

26. Trans Oct-2-Enoyl-[Acp] Reductase, EC 1.3.1.9, 2.3.1.86
   NAD + Octanoyl-ACP <-> NADH + H+ + (2E)-Octenoyl-[acp]  (cytosol)
   Genes: ksa:C813_02550 or ksa:C813_04360 or stk:STP_0206

27. Fatty-Acid Synthase, EC 2.3.1.85, 2.3.1.86, 4.2.1.58
   D-3-Hydroxyhexanoyl-[acp] <-> H2O + (2E)-Hexenoyl-[acp]  (cytosol)
   Genes: enr:H650_19680 or serm:CLM71_11500 or enr:H650_23560 or rgl:CS053_06415

28. Enoyl-[Acyl-Carrier-Protein] Reductase (Nadph) (N-C6:0), EC 1.3.1.10, 1.3.1.39, 2.3.1.85
   (2E)-Hexenoyl-[acp] + NADPH + H+ <-> NADP + Hexanoyl-ACP  (cytosol)
   Genes: ksa:C813_02550

29. Trans Hex-2-Enoyl-[Acp]-Reductase, EC 1.3.1.9, 2.3.1.86
   NAD + Hexanoyl-ACP <-> NADH + H+ + (2E)-Hexenoyl-[acp]  (cytosol)
   Genes: ksa:C813_02550 or ksa:C813_04360 or stk:STP_0206

30. Fatty-Acid Synthase, EC 2.3.1.85, 2.3.1.86, 4.2.1.58
   (R)-3-Hydroxydecanoyl-[acyl-carrier protein] <-> H2O + H+ + (2E)-Decenoyl-[acp]  (cytosol)
   Genes: enr:H650_19680 or serm:CLM71_11500 or enr:H650_23560 or rgl:CS053_06415

31. 2enoyl-acp reductase (c10:0), EC 1.3.1.9, 2.3.1.86
   NAD + Decanoyl-ACP <-> (2E)-Decenoyl-[acp] + NADH + 2 H+  (cytosol)
   Genes: ksa:C813_02550 or ksa:C813_04360 or stk:STP_0206

32. Enoyl-[Acyl-Carrier-Protein] Reductase (Nadph) (N-C10:0), EC 1.3.1.10, 2.3.1.85
   NADPH + 2 H+ + (2E)-Decenoyl-[acp] <-> NADP + Decanoyl-ACP  (cytosol)
   Genes: ksa:C813_02550

33. decenoyl-[acyl-carrier-protein] delta2-trans-delta3-cis-isomerase, EC 5.3.3.14
   (2E)-Decenoyl-[acp] <-> cis-3-Decenoyl-[acyl-carrier protein]  (cytosol)
   Genes: enr:H650_23560

34. Crotonoyl-[Acyl-Carrier-Protein] Hydratase, EC 4.2.1.58
   (R)-3-Hydroxybutanoyl-[acyl-carrier protein] <-> H2O + But-2-enoyl-[acyl-carrier protein]  (cytosol)
   Genes: enr:H650_19680 or serm:CLM71_11500 or enr:H650_23560 or rgl:CS053_06415

35. 2enoyl-acp reductase (c4:0), EC 1.3.1.9, 2.3.1.86
   NAD + Butyryl-ACP <-> But-2-enoyl-[acyl-carrier protein] + NADH + 2 H+  (cytosol)
   Genes: ksa:C813_02550 or ksa:C813_04360 or stk:STP_0206

36. Enoyl-[Acyl-Carrier-Protein] Reductase (Nadph) (N-C4:0), EC 1.3.1.10
   NADPH + 2 H+ + But-2-enoyl-[acyl-carrier protein] <-> NADP + Butyryl-ACP  (cytosol)
   Genes: ksa:C813_02550

37. Fatty-Acid Synthase, EC 2.3.1.85, 2.3.1.86, 4.2.1.58
   D-3-Hydroxydodecanoyl-[acp] <-> H2O + (2E)-Dodecenoyl-[acp]  (cytosol)
   Genes: enr:H650_19680 or serm:CLM71_11500 or enr:H650_23560 or rgl:CS053_06415

38. Trans Dodec-2-Enoyl-[Acp] Reductase, EC 1.3.1.9, 2.3.1.86
   NAD + Dodecanoyl-ACP <-> (2E)-Dodecenoyl-[acp] + NADH + 2 H+  (cytosol)
   Genes: ksa:C813_02550 or ksa:C813_04360 or stk:STP_0206

39. Enoyl-[Acyl-Carrier-Protein] Reductase (Nadph) (N-C12:0), EC 1.3.1.10, 1.3.1.39, 2.3.1.85
   NADPH + 2 H+ + (2E)-Dodecenoyl-[acp] <-> NADP + Dodecanoyl-ACP  (cytosol)
   Genes: ksa:C813_02550

40. Fatty-Acid Synthase, EC 2.3.1.85, 2.3.1.86, 4.2.1.61
   2 H+ + R-3-hydroxypalmitoyl-acyl-carrierprotein- <-> H2O + (2E)-Hexadecenoyl-[acp]  (cytosol)
   Genes: enr:H650_19680 or serm:CLM71_11500 or enr:H650_23560 or rgl:CS053_06415

41. Hexadecanoyl-[Acyl-Carrier Protein:Malonyl-Coa, EC 1.3.1.10, 2.3.1.85
   (2E)-Hexadecenoyl-[acp] + NADPH + H+ <-> NADP + hexadecanoyl-acp  (cytosol)
   Genes: ksa:C813_02550

42. 2enoyl-acp reductase (c16:0), EC 1.3.1.9, 2.3.1.86
   NAD + hexadecanoyl-acp <-> NADH + H+ + (2E)-Hexadecenoyl-[acp]  (cytosol)
   Genes: ksa:C813_02550 or ksa:C813_04360 or stk:STP_0206

43. ACCOACr, EC 6.4.1.2
   ATP + Acetyl-CoA + H2CO3 -> ADP + Phosphate + H+ + Malonyl-CoA  (cytosol)
   Genes: pay:PAU_01453 or enr:H650_07480 or enr:H650_12760 or ksa:C813_10865 or ksa:C813_17875

Subsystem: Fatty acid biosynthesis